D-alanine biosynthesis in Sphingobacterium corticibacterium

Class: Amino-acid biosynthesis. Proteins placed by automatic annotation (unreviewed entries).

Sub-pathway: D-alanine from L-alanine
Step 1 of 1: alanine racemase (EC 5.1.1.1). Genes: EWE74_02325 (A0A4Q6XY29)
  L-alanine = D-alanine [RHEA:20249]
